Alpha-ribazole biosynthesis in Psychrobacter phenylpyruvicus

Class: Nucleoside biosynthesis. Proteins placed by automatic annotation (unreviewed entries).

Sub-pathway: alpha-ribazole from 5,6-dimethylbenzimidazole
Step 1 of 2: nicotinate-nucleotide--dimethylbenzimidazole phosphoribosyltransferase (EC 2.4.2.21). Genes: cobT (NCTC10526_01536, A0A379LKP9)
  5,6-dimethylbenzimidazole + nicotinate beta-D-ribonucleotide = alpha-ribazole 5'-phosphate + nicotinate + H(+) [RHEA:11196]
